Pathway: DNA replication - Candidatus Pelagibacter sp. IMCC9063
KEGG pathway pel03030
Organism: Candidatus Pelagibacter sp. IMCC9063 (Prokaryotes > Bacteria > Alphaproteobacteria > Pelagibacter)
Projected from a reference pathway through KEGG orthologs, so not all of it need apply to this organism.
Class: Genetic Information Processing > Replication and repair

A complex network of interacting proteins and enzymes is required for DNA replication. Generally, DNA replication follows a multistep enzymatic pathway. At the DNA replication fork, a DNA helicase (DnaB or MCM complex) precedes the DNA synthetic machinery and unwinds the duplex parental DNA in cooperation with the SSB or RPA. On the leading strand, replication occurs continuously in a 5 to 3 direction, whereas on the lagging strand, DNA replication occurs discontinuously by synthesis and joining of short Okazaki fragments. In prokaryotes, the leading strand replication apparatus consists of a DNA polymerase (pol III core), a sliding clamp (beta), and a clamp loader (gamma delta complex). The DNA primase (DnaG) is needed to form RNA primers. Normally, during replication of the lagging-strand DNA template, an RNA primer is removed either by an RNase H or by the 5 to 3 exonuclease activity of DNA pol I, and the DNA ligase joins the Okazaki fragments. In eukaryotes, three DNA polymerases (alpha, delta, and epsilon) have been identified. DNA primase forms a permanent complex with DNA polymerase alpha. PCNA and RFC function as a clamp and a clamp loader. FEN 1 and RNase H1 remove the RNA from the Okazaki fragments and DNA ligase I joins the DNA.

## Genes
- SAR11G3_00399: DNA polymerase III epsilon subunit [K02342; EC 2.7.7.7]
- SAR11G3_01031: DNA polymerase III alpha subunit [K02337; EC 2.7.7.7]
- SAR11G3_00536: DNA polymerase III subunits gamma and tau [K02343; EC 2.7.7.7]
- SAR11G3_01147: DNA polymerase III delta prime subunit [K02341; EC 2.7.7.7]
- SAR11G3_00422: DNA-directed DNA polymerase III [K02340; EC 2.7.7.7]
- SAR11G3_00321: DNA polymerase III beta subunit [K02338; EC 2.7.7.7]
- SAR11G3_00928: replicative DNA helicase [K02314; EC 5.6.2.3]
- SAR11G3_00742: DNA primase [K02316; EC 2.7.7.101]
- SAR11G3_01133: single-stranded DNA-binding protein [K03111]
- SAR11G3_00685: homoserine kinase [K03469; EC 3.1.26.4]
- SAR11G3_00706: ribonuclease HII [K03470; EC 3.1.26.4]
- SAR11G3_00310: DNA polymerase I [K02335; EC 2.7.7.7]
- SAR11G3_00768: DNA ligase [K01972; EC 6.5.1.2]
